Organism: Piscirickettsia salmonis LF-89 ATCC VR-1361, genome GCF_000300295.4 (Gammaproteobacteria); 6 of 9 orthologous groups of one pathway present.

- NadB, Aspartate oxidase (COG0029; EC 1.4.3.16): PSLF89_RS27660 (WP_027242765.1, 524 aa)
  L-aspartate + O2 = iminosuccinate + H2O2
- NadA, Quinolinate synthase (COG0379; EC 2.5.1.72): PSLF89_RS26055 (WP_017376808.1, 347 aa)
  iminosuccinate + dihydroxyacetone phosphate = quinolinate + phosphate + 2 H2O + H(+)
- NadC, Nicotinate-nucleotide pyrophosphorylase (COG0157; EC 2.4.2.19): PSLF89_RS32590 (WP_017378126.1, 277 aa)
  nicotinate beta-D-ribonucleotide + CO2 + diphosphate = quinolinate + 5-phospho-alpha-D-ribose 1-diphosphate + 2 H(+)
- NadD, Nicotinate mononucleotide adenylyltransferase (COG1057; EC 2.7.7.18): PSLF89_RS31775 (WP_027242665.1, 218 aa)
  nicotinate beta-D-ribonucleotide + ATP + H(+) = deamido-NAD(+) + diphosphate
- NadE, NAD+ synthase (COG0171; EC 6.3.1.5): PSLF89_RS30550 (WP_017377046.1, 545 aa)
  deamido-NAD(+) + NH4(+) + ATP = AMP + diphosphate + NAD(+) + H(+)
- PncC, Nicotinamide mononucleotide deamidase (COG1546; EC 3.5.1.42): PSLF89_RS24640 (WP_017376457.1, 161 aa)
  beta-nicotinamide D-ribonucleotide + H2O = nicotinate beta-D-ribonucleotide + NH4(+)
Not found in this genome: PncB (COG1488), NadR (COG1056), NadR3 (COG3172)

Pathway or system: NAD biosynthesis.
